Murein Recycling in Moraxella atlantae NBRC 14588
Subsystem of EMBL GEMs Moraxella atlantae NBRC 14588, a genome-scale metabolic model of Moraxella atlantae NBRC 14588. It holds 28 reactions and 19 genes.
The model file names no subsystems; reactions are grouped by the subsystem or pathway that their identifiers have in BiGG, VMH, KEGG or MetaCyc, so a group may be only a fragment of its pathway.

1. Murein D,D-endopeptidase (murein5px4p) (periplasm) (MDDEP3pp)
   H2O + Two disacharide linked murein units, pentapeptide crosslinked tetrapeptide (A2pm->D-ala) (middle of chain) -> Two linked disacharide pentapeptide and tetrapeptide murein units (uncrosslinked, middle of chain)  (periplasm)
   Genes: WP_067055947.1 or WP_079352052.1

2. Murein D,D-endopeptidase (murein4px4px4p) (periplasm) (MDDEP4pp)
   H2O + Three disacharide linked murein units (tetrapeptide crosslinked tetrapeptide (A2pm->D-ala) & tetrapeptide corsslinked tetrapeptide (A2pm->D-ala)) (middle of chain) -> Three disacharide linked murein units (tetrapeptide crosslinked tetrapeptide (A2pm->D-ala), one uncrosslinked tetrapaptide) (middle of chain)  (periplasm)
   Genes: WP_067055947.1 or WP_079352052.1

3. Murein lytic transglycosylase (murein4px4p4p) (periplasm) (MLTGY4pp)
   Three disacharide linked murein units (tetrapeptide crosslinked tetrapeptide (A2pm->D-ala), one uncrosslinked tetrapaptide) (middle of chain) -> N-Acetyl-D-glucosamine(anhydrous)N-Acetylmuramyl-tetrapeptide + Two disacharide linked murein units, tetrapeptide corsslinked tetrapeptide (A2pm->D-ala) (middle of chain)  (periplasm)
   Genes: WP_067054972.1 or WP_067057760.1 or WP_067058549.1 or WP_079352241.1

4. GlcNAc-anhMurNAc tetrapeptide transport in via proton symport (periplasm) (AGM4Pt2pp)
   N-Acetyl-D-glucosamine(anhydrous)N-Acetylmuramyl-tetrapeptide [periplasm] + H+ [periplasm] -> N-Acetyl-D-glucosamine(anhydrous)N-Acetylmuramyl-tetrapeptide [cytosol] + H+ [cytosol]
   Genes: WP_067055202.1

5. N-Acetyl-D-glucosamine(anhydrous)N-Acetylmuramyl-tetrapeptide amidase (AGM4PA)
   N-Acetyl-D-glucosamine(anhydrous)N-Acetylmuramyl-tetrapeptide + H2O -> L-alanine-D-glutamate-meso-2,6-diaminoheptanedioate-D-alanine + N-Acetyl-D-glucosamine(anhydrous)N-Acetylmuramic acid  (cytosol)
   Genes: WP_067057470.1

6. Tetrapeptide L,D-carboxypeptidase (4PCP)
   L-alanine-D-glutamate-meso-2,6-diaminoheptanedioate-D-alanine + H2O -> L-alanine-D-glutamate-meso-2,6-diaminoheptanedioate + D-Alanine  (cytosol)
   Genes: WP_067056437.1

7. L-alanyl-gamma-D-glutamyl-meso-diaminopimelate hydrolase (LADGMDH)
   L-alanine-D-glutamate-meso-2,6-diaminoheptanedioate + H2O -> Meso-2,6-Diaminoheptanedioate + L-alanine-D-glutamate  (cytosol)

8. L-alanyl-gamma-glutamate epimerase (ALAGLUE), EC 5.1.1.20
   L-alanine-D-glutamate <-> L-alanine-L-glutamate  (cytosol)

9. L-alanyl-gamma-L-glutamate peptidase (LALGP), EC 3.4.13.18
   L-alanine-L-glutamate + H2O -> L-Alanine + L-Glutamate  (cytosol)
   Genes: WP_067056742.1

10. UDP-N-acetylmuramate:L-alanyl-gamma-D-glutamyl-meso-diaminopimelate ligase (UM3PL)
   L-alanine-D-glutamate-meso-2,6-diaminoheptanedioate + ATP + UDP-N-acetylmuramate -> ADP + H+ + Phosphate + UDP-N-acetylmuramoyl-L-alanyl-D-gamma-glutamyl-meso-2,6-diaminopimelate  (cytosol)
   Genes: WP_067057050.1

11. UDP-N-acetylmuramate:L-alanyl-gamma-D-glutamyl-meso-diaminopimelate-D-alanine ligase (UM4PL)
   L-alanine-D-glutamate-meso-2,6-diaminoheptanedioate-D-alanine + ATP + UDP-N-acetylmuramate -> ADP + H+ + Phosphate + UDP-N-acetylmuramoyl-L-alanyl-D-gamma-glutamyl-meso-2,6-diaminopimelate-D-alanine  (cytosol)
   Genes: WP_067057050.1

12. UDP-N-acetylmuramoyl-L-alanyl-D-gamma-glutamyl-meso-2,6-diaminopimelate-D-alanine L,D-carboxypeptidase (UM4PCP)
   H2O + UDP-N-acetylmuramoyl-L-alanyl-D-gamma-glutamyl-meso-2,6-diaminopimelate-D-alanine -> D-Alanine + UDP-N-acetylmuramoyl-L-alanyl-D-gamma-glutamyl-meso-2,6-diaminopimelate  (cytosol)
   Genes: WP_067056437.1

13. N-Acetyl-D-glucosamine(anhydrous)N-Acetylmuramyl beta -1,4-N-acetylglucosaminidase (AGMH)
   N-Acetyl-D-glucosamine(anhydrous)N-Acetylmuramic acid + H2O -> N-Acetyl-D-glucosamine + 1,6-anhydrous-N-Acetylmuramate  (cytosol)
   Genes: WP_079352142.1

14. N-acetylglucosamine kinase (ACGAMK), EC 2.7.1.59
   N-Acetyl-D-glucosamine + ATP -> N-Acetyl-D-glucosamine 6-phosphate + ADP + H+  (cytosol)

15. 1,6-anhydrous-N-Acetylmuramate kinase (ANHMK)
   1,6-anhydrous-N-Acetylmuramate + ATP + H2O -> N-acetylmuramate 6-phosphate + ADP + H+  (cytosol)
   Genes: WP_079352055.1

16. N-Acetyl-D-glucosamine(anhydrous)N-Acetylmuramyl-tetrapeptide L,D-carboxypeptidase (AGM4PCP)
   N-Acetyl-D-glucosamine(anhydrous)N-Acetylmuramyl-tetrapeptide + H2O -> D-Alanine + N-Acetyl-D-glucosamine(anhydrous)N-Acetylmuramyl-tripeptide  (cytosol)
   Genes: WP_067056437.1

17. N-Acetyl-D-glucosamine(anhydrous)N-Acetylmuramyl-tripeptide amidase (AGM3PA)
   N-Acetyl-D-glucosamine(anhydrous)N-Acetylmuramyl-tripeptide + H2O -> L-alanine-D-glutamate-meso-2,6-diaminoheptanedioate + N-Acetyl-D-glucosamine(anhydrous)N-Acetylmuramic acid  (cytosol)
   Genes: WP_067057470.1

18. N-Acetyl-D-glucosamine(anhydrous)N-Acetylmuramyl-tripeptide beta -1,4-N-acetylglucosaminidase (AGM3PH)
   N-Acetyl-D-glucosamine(anhydrous)N-Acetylmuramyl-tripeptide + H2O -> N-Acetyl-D-glucosamine + 1,6-anhydrous-N-Acetylmuramyl-tripeptide  (cytosol)
   Genes: WP_079352142.1

19. Anhydrous-N-Acetylmuramyl-tripeptide amidase (AM3PA)
   1,6-anhydrous-N-Acetylmuramyl-tripeptide + H2O -> L-alanine-D-glutamate-meso-2,6-diaminoheptanedioate + 1,6-anhydrous-N-Acetylmuramate  (cytosol)
   Genes: WP_067057470.1

20. N-Acetyl-D-glucosamine(anhydrous)N-Acetylmuramyl-tetrapeptide beta -1,4-N-acetylglucosaminidase (AGM4PH)
   N-Acetyl-D-glucosamine(anhydrous)N-Acetylmuramyl-tetrapeptide + H2O -> N-Acetyl-D-glucosamine + 1,6-anhydrous-N-Acetylmuramyl-tetrapeptide  (cytosol)
   Genes: WP_079352142.1

21. Anhydrous-N-Acetylmuramyl-tetrapeptide amidase (AM4PA)
   1,6-anhydrous-N-Acetylmuramyl-tetrapeptide + H2O -> L-alanine-D-glutamate-meso-2,6-diaminoheptanedioate-D-alanine + 1,6-anhydrous-N-Acetylmuramate  (cytosol)
   Genes: WP_067057470.1

22. Anhydrous-N-Acetylmuramyl-tetrapeptide L,D-carboxypeptidase (AM4PCP)
   1,6-anhydrous-N-Acetylmuramyl-tetrapeptide + H2O -> D-Alanine + 1,6-anhydrous-N-Acetylmuramyl-tripeptide  (cytosol)
   Genes: WP_067056437.1

23. Murein D,D-endopeptidase (murein4px4p) (periplasm) (MDDEP1pp)
   H2O + Two disacharide linked murein units, tetrapeptide corsslinked tetrapeptide (A2pm->D-ala) (middle of chain) -> Two linked disacharide tetrapeptide murein units (uncrosslinked, middle of chain)  (periplasm)
   Genes: WP_067055947.1 or WP_079352052.1

24. Murein lytic transglycosylase (murein4p4p) (periplasm) (MLTGY1pp)
   Two linked disacharide tetrapeptide murein units (uncrosslinked, middle of chain) -> 2 N-Acetyl-D-glucosamine(anhydrous)N-Acetylmuramyl-tetrapeptide  (periplasm)
   Genes: WP_067054972.1 or WP_067057760.1 or WP_067058549.1 or WP_079352241.1

25. Murein L,D-endopeptidase (murein5px3p) (periplasm) (MLDEP2pp)
   H2O + Two disacharide linked murein units, pentapeptide corsslinked tripeptide (A2pm->A2pm) (middle of chain) -> Two linked disacharide pentapeptide and tripeptide murein units (uncrosslinked, middle of chain)  (periplasm)
   Genes: WP_067055629.1 or WP_067056114.1 or WP_067057145.1 or WP_067059245.1 or WP_079352180.1 or WP_079352273.1

26. Murein lytic transglycosylase (murein4p3p) (periplasm) (MLTGY2pp)
   Two linked disacharide tetrapeptide and tripeptide murein units (uncrosslinked, middle of chain) -> N-Acetyl-D-glucosamine(anhydrous)N-Acetylmuramyl-tripeptide + N-Acetyl-D-glucosamine(anhydrous)N-Acetylmuramyl-tetrapeptide  (periplasm)
   Genes: WP_067054972.1 or WP_067057760.1 or WP_067058549.1 or WP_079352241.1

27. GlcNAc-anhMurNAc tripeptide transport in via proton symport (periplasm) (AGM3Pt2pp)
   N-Acetyl-D-glucosamine(anhydrous)N-Acetylmuramyl-tripeptide [periplasm] + H+ [periplasm] -> N-Acetyl-D-glucosamine(anhydrous)N-Acetylmuramyl-tripeptide [cytosol] + H+ [cytosol]
   Genes: WP_067055202.1

28. Murein lytic transglycosylase (murein3p3p) (periplasm) (MLTGY3pp)
   Two linked disacharide tripeptide murein units (uncrosslinked, middle of chain) -> 2 N-Acetyl-D-glucosamine(anhydrous)N-Acetylmuramyl-tripeptide  (periplasm)
   Genes: WP_067054972.1 or WP_067057760.1 or WP_067058549.1 or WP_079352241.1

Genes: WP_067056437.1, WP_067057470.1, WP_079352142.1, WP_067055202.1, WP_079352055.1, WP_067056742.1, WP_067055947.1, WP_079352052.1, WP_067055629.1, WP_067056114.1, WP_067057145.1, WP_067059245.1, WP_079352180.1, WP_079352273.1, WP_067054972.1, WP_067057760.1, WP_067058549.1, WP_079352241.1, WP_067057050.1